DUMP biosynthesis in Candidimonas nitroreducens

Class: Pyrimidine metabolism. Proteins placed by automatic annotation (unreviewed entries).

Sub-pathway: dUMP from dCTP (dUTP route)
Step 1 of 2: dCTP deaminase (EC 3.5.4.13). Genes: dcd (CEY11_08915, A0A225MLT8)
  dCTP + H2O + H(+) = dUTP + NH4(+) [RHEA:22680]
Step 2 of 2: dUTP diphosphatase (EC 3.6.1.23). Genes: dut (CEY11_20675, A0A225M864)
  dUTP + H2O = dUMP + diphosphate + H(+) [RHEA:10248]
